AMP biosynthesis via de novo pathway in Phaeobacter italicus

Class: Purine metabolism. Proteins placed by automatic annotation (unreviewed entries).

Sub-pathway: AMP from IMP
Step 1 of 2: adenylosuccinate synthase (EC 6.3.4.4). Genes: purA (NIT7321_02712, A0A0H5D3P6)
  IMP + L-aspartate + GTP = N(6)-(1,2-dicarboxyethyl)-AMP + GDP + phosphate + 2 H(+) [RHEA:15753]
Step 2 of 2: adenylosuccinate lyase (EC 4.3.2.2). Genes: purB (NIT7321_00650, A0A0H5CY64)
  (2S)-2-[5-amino-1-(5-phospho-beta-D-ribosyl)imidazole-4-carboxamido]succinate = 5-amino-1-(5-phospho-beta-D-ribosyl)imidazole-4-carboxamide + fumarate [RHEA:23920]
  N(6)-(1,2-dicarboxyethyl)-AMP = fumarate + AMP [RHEA:16853]
